Organism: Actinomadura macrotermitis. Proteins placed by automatic annotation (unreviewed entries).

Sub-pathway: AMP from IMP
Step 1 of 2: adenylosuccinate synthase (EC 6.3.4.4). Genes: purA_1 (ACRB68_30150, A0A7K0BVN0)
  IMP + L-aspartate + GTP = N(6)-(1,2-dicarboxyethyl)-AMP + GDP + phosphate + 2 H(+) [RHEA:15753]
Step 2 of 2: adenylosuccinate lyase (EC 4.3.2.2). Genes: purB (ACRB68_30200, A0A7K0BUY5)
  N(6)-(1,2-dicarboxyethyl)-AMP = fumarate + AMP [RHEA:16853]
  (2S)-2-[5-amino-1-(5-phospho-beta-D-ribosyl)imidazole-4-carboxamido]succinate = 5-amino-1-(5-phospho-beta-D-ribosyl)imidazole-4-carboxamide + fumarate [RHEA:23920]

Pathway: AMP biosynthesis via de novo pathway (purine metabolism) in Actinomadura macrotermitis.
